Chloroalkane and chloroalkene degradation - Swingsia samuiensis
KEGG pathway ssam00625
Organism: Swingsia samuiensis (Prokaryotes > Bacteria > Alphaproteobacteria > Swingsia)
The steps and any description are KEGG's general ones. This genome's genes are matched to them by orthology.
Class: Metabolism > Xenobiotics biodegradation and metabolism

Reactions
  trans-3-Chloro-2-propene-1-ol => trans-3-Chloroallyl aldehyde. trans-3-Chloro-2-propene-1-ol + NAD+ <=> trans-3-Chloroallyl aldehyde + NADH + H+ (R05233, EC 1.1.1.1). Catalysed by S-(hydroxymethyl)glutathione dehydrogenase / alcohol dehydrogenase: E3D00_08995; alcohol dehydrogenase, propanol-preferring: adhP (E3D00_03950).
  cis-3-Chloro-2-propene-1-ol => cis-3-Chloroallyl aldehyde. cis-3-Chloro-2-propene-1-ol + NAD+ <=> cis-3-Chloroallyl aldehyde + NADH + H+ (R05234, EC 1.1.1.1). Catalysed by S-(hydroxymethyl)glutathione dehydrogenase / alcohol dehydrogenase: E3D00_08995; alcohol dehydrogenase, propanol-preferring: adhP.
